Nicotinate and nicotinamide metabolism - Nelumbo nucifera (sacred lotus)
KEGG pathway nnu00760
Organism: Nelumbo nucifera (sacred lotus) (Eukaryotes > Plants > Eudicots > Lotus family)
Derived from the reference map by orthology, which does not show that the pathway is active here.
Class: Metabolism > Metabolism of cofactors and vitamins

NAD biosynthesis, aspartate => quinolinate => NAD (module M00115, complete in this genome):
1. L-Aspartate => Iminoaspartate. L-Aspartate + Oxygen <=> Iminoaspartate + Hydrogen peroxide (R00481, EC 1.4.3.16). Catalysed by L-aspartate oxidase: AO (104587207).
2. Iminoaspartate => Quinolinate. Quinolinate + 2 H2O + Orthophosphate <=> Iminoaspartate + Glycerone phosphate (R04292, EC 2.5.1.72). Catalysed by quinolinate synthase: QS (104593058).
3. Quinolinate => Nicotinate D-ribonucleotide. Nicotinate D-ribonucleotide + Diphosphate + CO2 <=> Quinolinate + 5-Phospho-alpha-D-ribose 1-diphosphate (R03348, EC 2.4.2.19). Catalysed by nicotinate-nucleotide pyrophosphorylase (carboxylating): QPT (104603558).
4. Nicotinate D-ribonucleotide <=> Deamino-NAD+. ATP + Nicotinate D-ribonucleotide <=> Diphosphate + Deamino-NAD+ (R03005, EC 2.7.7.1, 2.7.7.18). Catalysed by nicotinamide mononucleotide adenylyltransferase: NMNAT (104594258).
5. Deamino-NAD+ => NAD+. ATP + Deamino-NAD+ + L-Glutamine + H2O <=> AMP + Diphosphate + NAD+ + L-Glutamate (R00257, EC 6.3.5.1). Catalysed by NAD+ synthase (glutamine-hydrolysing): 104588790.

Further reactions:
* Nicotinate D-ribonucleotide <=> Nicotinate. Nicotinate D-ribonucleotide + Diphosphate + ADP + Orthophosphate <=> Nicotinate + 5-Phospho-alpha-D-ribose 1-diphosphate + ATP + H2O + H+ (R01724, EC 6.3.4.21). Catalysed by nicotinate phosphoribosyltransferase: 104601745, 104606581.
* Nicotinate D-ribonucleotide => Nicotinate D-ribonucleoside. Nicotinate D-ribonucleotide + H2O <=> Nicotinate D-ribonucleoside + Orthophosphate (R03346, EC 3.1.3.5, 3.1.3.-). Catalysed by 5'/3'-nucleotidase: 104586648, 104596523, 104600684; pyrimidine and pyridine-specific 5'-nucleotidase: 104585595.
* Nicotinate D-ribonucleoside => Nicotinate. Nicotinate D-ribonucleoside + H2O <=> Nicotinate + D-Ribose (R10046, EC 3.2.2.3). Catalysed by uridine nucleosidase: 104588224, URH2 (104593360), 104607715.
* Deamino-NAD+ => Nicotinate D-ribonucleotide. Deamino-NAD+ + H2O <=> AMP + Nicotinate D-ribonucleotide (R03004, EC 3.6.1.22, 3.6.1.9). Catalysed by ectonucleotide pyrophosphatase/phosphodiesterase family member 1/3: 104600744; NAD+ diphosphatase: NUDX19 (104592378); ADP-ribose/NAD+ diphosphatase: 104587881, 104594251.
* NAD+ => Nicotinamide D-ribonucleotide. NAD+ + H2O <=> AMP + Nicotinamide D-ribonucleotide (R00103, EC 3.6.1.22, 3.6.1.9). Catalysed by ectonucleotide pyrophosphatase/phosphodiesterase family member 1/3: 104600744; NAD+ diphosphatase: NUDX19; ADP-ribose/NAD+ diphosphatase: 104587881, 104594251.
* Nicotinamide D-ribonucleotide <=> NAD+. ATP + Nicotinamide D-ribonucleotide <=> Diphosphate + NAD+ (R00137, EC 2.7.7.1, 2.7.7.18). Catalysed by nicotinamide mononucleotide adenylyltransferase: NMNAT.
* NAD+ => NADP+. ATP + NAD+ <=> ADP + NADP+ (R00104, EC 2.7.1.23). Catalysed by NAD+ kinase: 104587534, 104589946, NADK2 (104605835), 104606325, 104606668, NADK3 (104608415).
* NAD+ => Nicotinamide. NAD+ + Histone N6-acetyl-L-lysine + H2O <=> Nicotinamide + Histone-L-lysine + O-Acetyl-ADP-ribose + H+ (R10633, EC 2.3.1.286). Catalysed by NAD-dependent protein deacetylase/lipoamidase sirtuin 4: SRT2 (104605829); NAD-dependent protein deacetylase sirtuin 6: SRT1 (104594254).
* NAD+ => Nicotinamide. NAD+ + Protein N6-acetyl-L-lysine + H2O <=> Nicotinamide + Protein lysine + O-Acetyl-ADP-ribose + H+ (R10634, EC 2.3.1.286). Catalysed by NAD-dependent protein deacetylase/lipoamidase sirtuin 4: SRT2; NAD-dependent protein deacetylase sirtuin 6: SRT1.
* Nicotinamide D-ribonucleotide => Nicotinamide-beta-riboside. Nicotinamide D-ribonucleotide + H2O <=> Nicotinamide-beta-riboside + Orthophosphate (R02323, EC 3.1.3.5, 3.1.3.-). Catalysed by 5'/3'-nucleotidase: 104586648, 104596523, 104600684; pyrimidine and pyridine-specific 5'-nucleotidase: 104585595.
* Nicotinamide-beta-riboside => Nicotinamide. Nicotinamide-beta-riboside + H2O <=> Nicotinamide + D-Ribose (R01273, EC 3.2.2.3). Catalysed by uridine nucleosidase: 104588224, URH2, 104607715.

Modules complete in this genome:
* NAD biosynthesis, aspartate => quinolinate => NAD (M00115)
